Pathway: Phenylalanine metabolism - Lysobacter enzymogenes M497-1
KEGG pathway lem00360
Organism: Lysobacter enzymogenes M497-1 (Prokaryotes > Bacteria > other Gammaproteobacteria > Lysobacter)
The steps and any description are KEGG's general ones. This genome's genes are matched to them by orthology.
Class: Metabolism > Amino acid metabolism

Reactions
  trans-Cinnamate => cis-3-(3-Carboxyethenyl)-3,5-cyclohexadiene-1,2-diol. trans-Cinnamate + Oxygen + NADH + H+ <=> cis-3-(3-Carboxyethenyl)-3,5-cyclohexadiene-1,2-diol + NAD+ (R06783, EC 1.14.12.19). Catalysed by 3-phenylpropionate/trans-cinnamate dioxygenase ferredoxin component: hcaC (LEN_3676).
  Phenylpropanoate => cis-3-(Carboxy-ethyl)-3,5-cyclo-hexadiene-1,2-diol. Phenylpropanoate + Oxygen + NADH + H+ <=> cis-3-(Carboxy-ethyl)-3,5-cyclo-hexadiene-1,2-diol + NAD+ (R06782, EC 1.14.12.19). Catalysed by 3-phenylpropionate/trans-cinnamate dioxygenase ferredoxin component: hcaC.
  Phenylpyruvate <=> L-Phenylalanine. L-Phenylalanine + 2-Oxoglutarate <=> Phenylpyruvate + L-Glutamate (R00694, EC 2.6.1.1, 2.6.1.9). Catalysed by aspartate aminotransferase: aspC (LEN_1390); histidinol-phosphate aminotransferase: LEN_2048, LEN_3090.
  D-Phenylalanine => Phenylpyruvate. D-Phenylalanine + H2O + Quinone <=> Phenylpyruvate + Ammonia + Hydroquinone (R01374, EC 1.4.5.1). Catalysed by D-amino-acid dehydrogenase: LEN_3494, LEN_4288.
  Phenylpyruvate => 2-Hydroxyphenylacetate. Phenylpyruvate + Oxygen <=> 2-Hydroxyphenylacetate + CO2 (R01372, EC 1.13.11.27). Catalysed by 4-hydroxyphenylpyruvate dioxygenase: hpd (LEN_0910).
  2-Phenylacetamide => Phenylacetic acid. 2-Phenylacetamide + H2O <=> Phenylacetic acid + Ammonia (R02540, EC 3.5.1.4). Catalysed by amidase: gatA (LEN_1382).
  L-Phenylalanine => 2-Phenylacetamide. L-Phenylalanine + Oxygen <=> 2-Phenylacetamide + CO2 (R00698, EC 1.11.1.21). Catalysed by catalase-peroxidase: LEN_1153, katG (LEN_1839).
  L-Phenylalanine => L-Tyrosine. Tetrahydrobiopterin + L-Phenylalanine + Oxygen <=> Dihydrobiopterin + L-Tyrosine + H2O (R01795, EC 1.14.16.1). Catalysed by phenylalanine-4-hydroxylase: LEN_0064.
